Path2Models BMID000000141329: Pentose phosphate pathway
Organism: Nectria haematococca (strain 77-13-4 / ATCC MYA-4622 / FGSC 9596 / MPVI)
21 reactions and 29 genes.
The model assigns no subsystems; reactions are grouped by the KEGG pathway of their KEGG reaction, so a group may be only a fragment of its pathway. Arrows are two-way because the pipeline did not curate directions.

1. D-fructose-1,6-bisphosphate D-glyceraldehyde-3-phosphate-lyase (glycerone-phosphate-forming) (MNXR2184_i), EC 4.1.2.13
   D-fructofuranose 1,6-bisphosphate(4-) <=> D-glyceraldehyde 3-phosphate + glycerone phosphate  (intracellular)
   Genes: fba1 [NECHADRAFT_69951] or NECHADRAFT_87406

2. 2-deoxy-D-ribose-5-phosphate acetaldehyde-lyase (D-glyceraldehyde-3-phosphate-forming) (MNXR1794_i), EC 4.1.2.4
   D-glyceraldehyde 3-phosphate + acetaldehyde <=> 2-deoxy-D-ribofuranose 5-phosphate(2-)  (intracellular)
   Genes: NECHADRAFT_74373

3. R02750 (MNXR34453_i), EC 2.7.1.15
   H(+) + 2-deoxy-D-ribofuranose 5-phosphate(2-) + ADP <=> ATP + Deoxyribose  (intracellular)
   Genes: NECHADRAFT_32477 or NECHADRAFT_44621

4. Sedoheptulose-7-phosphate:D-glyceraldehyde-3-phosphate glycolaldehyde transferase (MNXR56324_i), EC 2.2.1.1
   sedoheptulose 7-phosphate(2-) + D-glyceraldehyde 3-phosphate <=> D-xylulose 5-phosphate(2-) + D-ribose 5-phosphate  (intracellular)
   Genes: NECHADRAFT_49818 or NECHADRAFT_61008 or NECHADRAFT_81279 or NECHADRAFT_94736

5. ATP:D-ribose-5-phosphate diphosphotransferase (MNXR55861_i), EC 2.7.6.1
   H(+) + AMP + 5-phosphoribosyl diphosphate <=> ATP + D-ribose 5-phosphate  (intracellular)
   Genes: NECHADRAFT_100385 or NECHADRAFT_58539 or NECHADRAFT_61745

6. ATP:D-ribose 5-phosphotransferase (MNXR57089_i), EC 2.7.1.15
   H(+) + ADP + D-ribose 5-phosphate <=> ATP + beta-D-ribose  (intracellular)
   Genes: NECHADRAFT_32477 or NECHADRAFT_44621

7. D-ribose-5-phosphate aldose-ketose-isomerase (MNXR55894_i), EC 5.3.1.20, 5.3.1.6
   D-ribulose 5-phosphate(2-) <=> D-ribose 5-phosphate  (intracellular)
   Genes: NECHADRAFT_61889 or NECHADRAFT_82074

8. D-Ribose 1,5-phosphomutase (MNXR55844_i), EC 5.4.2.2, 5.4.2.7
   alpha-D-ribose 1-phosphate(2-) <=> D-ribose 5-phosphate  (intracellular)
   Genes: NECHADRAFT_30586

9. D-Ribulose-5-phosphate 3-epimerase (MNXR4653_i), EC 5.1.3.1
   D-xylulose 5-phosphate(2-) <=> D-ribulose 5-phosphate(2-)  (intracellular)
   Genes: NECHADRAFT_74815

10. 6-phospho-D-gluconate:NADP+ 2-oxidoreductase (decarboxylating) (MNXR2793_i), EC 1.1.1.-, 1.1.1.44
   CO(2) + D-ribulose 5-phosphate(2-) + NADPH <=> 6-phosphonatooxy-D-gluconate + NADP(+)  (intracellular)
   Genes: NECHADRAFT_90010

11. 6-Phospho-D-glucono-1,5-lactone lactonohydrolase (MNXR4190_i), EC 3.1.1.31
   H2O + 6-O-phosphono-D-glucono-1,5-lactone <=> H(+) + 6-phosphonatooxy-D-gluconate  (intracellular)
   Genes: NECHADRAFT_79217

12. ATP:D-Gluconate 6-phosphotransferase (MNXR2794_i), EC 2.7.1.12
   H(+) + 6-phosphonatooxy-D-gluconate + ADP <=> ATP + D-gluconate  (intracellular)
   Genes: NECHADRAFT_74736 or NECHADRAFT_82123

13. D-Glucono-1,5-lactone lactonohydrolase (MNXR5689_i), EC 3.1.1.17
   H2O + D-glucono-1,5-lactone <=> H(+) + D-gluconate  (intracellular)
   Genes: NECHADRAFT_45251 or NECHADRAFT_78471 or NECHADRAFT_97553

14. D-glucose-6-phosphate:NADP+ 1-oxidoreductase (MNXR2456_i), EC 1.1.1.49
   H(+) + 6-O-phosphono-D-glucono-1,5-lactone + NADPH <=> NADP(+) + beta-D-glucose 6-phosphate(2-)  (intracellular)
   Genes: NECHADRAFT_31997

15. alpha-D-Glucose 6-phosphate ketol-isomerase (MNXR6501_i), EC 5.1.3.15, 5.3.1.9
   alpha-D-glucose 6-phosphate(2-) <=> beta-D-glucose 6-phosphate(2-)  (intracellular)
   Genes: gpi1 [NECHADRAFT_123412] or NECHADRAFT_98561

16. D-Fructose 6-phosphate:D-glyceraldehyde-3-phosphate glycolaldehyde transferase (MNXR35646_i), EC 2.2.1.1
   D-xylulose 5-phosphate(2-) + D-erythrose 4-phosphate(2-) <=> D-glyceraldehyde 3-phosphate + beta-D-fructofuranose 6-phosphate(2-)  (intracellular)
   Genes: NECHADRAFT_49818 or NECHADRAFT_61008 or NECHADRAFT_81279 or NECHADRAFT_94736

17. sedoheptulose-7-phosphate:D-glyceraldehyde-3-phosphate glyceronetransferase (MNXR35645_i), EC 2.2.1.2
   D-erythrose 4-phosphate(2-) + beta-D-fructofuranose 6-phosphate(2-) <=> sedoheptulose 7-phosphate(2-) + D-glyceraldehyde 3-phosphate  (intracellular)
   Genes: NECHADRAFT_59218

18. ATP:D-fructose-6-phosphate 1-phosphotransferase (MNXR39694_i), EC 2.7.1.11
   H(+) + D-fructofuranose 1,6-bisphosphate(4-) + ADP <=> ATP + beta-D-fructofuranose 6-phosphate(2-)  (intracellular)
   Genes: pfk1 [NECHADRAFT_58461] or NECHADRAFT_58572

19. D-Fructose-1,6-bisphosphate 1-phosphohydrolase (MNXR39683_i), EC 3.1.3.11
   H2O + D-fructofuranose 1,6-bisphosphate(4-) <=> beta-D-fructofuranose 6-phosphate(2-) + phosphate  (intracellular)
   Genes: NECHADRAFT_58572 or pfk1 [NECHADRAFT_58461]

20. alpha-D-Glucose 6-phosphate ketol-isomerase (MNXR35757_i), EC 5.3.1.9
   beta-D-fructofuranose 6-phosphate(2-) <=> alpha-D-glucose 6-phosphate(2-)  (intracellular)
   Genes: gpi1 [NECHADRAFT_123412]

21. ADP:D-fructose-6-phosphate 1-phosphotransferase (MNXR39702_i), EC 2.7.1.146
   H(+) + AMP + D-fructofuranose 1,6-bisphosphate(4-) <=> ADP + beta-D-fructofuranose 6-phosphate(2-)  (intracellular)
   Genes: pfk1 [NECHADRAFT_58461] or NECHADRAFT_58572